Organism: Malus domestica
Source: MapMan bin assignment (PLAZA 5.0)

Genes assigned to this bin (1):
- MD07G1085900

MapMan bin: Cell cycle organisation > DNA replication > maturation > auxiliary factor (JHS1/DNA2)
Identifier: 13.2.4.4
Parent bin: Cell cycle organisation > DNA replication > maturation
